Organism: Vanilla planifolia
Source: MapMan bin assignment (PLAZA 5.0)

Lipocalin (1):
HPP92_009349

Protein (1):
HPP92_013515

Protein (1):
HPP92_025004

MapMan bin: Photosynthesis > photophosphorylation > photosystem II > photosynthetic acclimation > non-photochemical quenching (NPQ) > qH-type antenna quenching
Identifier: 1.1.1.5.3.2
Parent bin: Photosynthesis > photophosphorylation > photosystem II > photosynthetic acclimation > non-photochemical quenching (NPQ)
Child terms with annotated genes: Photosynthesis > photophosphorylation > photosystem II > photosynthetic acclimation > non-photochemical quenching (NPQ) > qH-type antenna quenching > NPQ-regulatory lipocalin (LCNP) (1); Photosynthesis > photophosphorylation > photosystem II > photosynthetic acclimation > non-photochemical quenching (NPQ) > qH-type antenna quenching > NPQ-regulatory protein (SOQ1) (1); Photosynthesis > photophosphorylation > photosystem II > photosynthetic acclimation > non-photochemical quenching (NPQ) > qH-type antenna quenching > NPQ-regulatory protein (ROQH1) (1)
